Glutathione metabolism - Fibrella aestuarina
KEGG pathway fae00480
Organism: Fibrella aestuarina (Prokaryotes > Bacteria > Bacteroidota > Fibrella)
Derived from the reference map by orthology, which does not show that the pathway is active here.
Class: Metabolism > Metabolism of other amino acids

Reactions
- L-Glutamate => gamma-L-Glutamyl-L-cysteine. ATP + L-Glutamate + L-Cysteine <=> ADP + Orthophosphate + gamma-L-Glutamyl-L-cysteine (R00894, EC 6.3.2.2). Catalysed by glutamate---cysteine ligase / carboxylate-amine ligase: FAES_3836.
- 5-Oxoproline => L-Glutamate. ATP + 5-Oxoproline + 2 H2O <=> ADP + Orthophosphate + L-Glutamate (R00251, EC 3.5.2.9). Catalysed by 5-oxoprolinase (ATP-hydrolysing): FAES_5443.
- Glutathione => Glutathione disulfide. Hydrogen peroxide + 2 Glutathione <=> Glutathione disulfide + 2 H2O (R00274, EC 1.11.1.9). Catalysed by glutathione peroxidase: FAES_3573.
- Glutathione => Cys-Gly + L-Glutamate. Glutathione + H2O <=> Cys-Gly + L-Glutamate (R00494, EC 3.4.19.13). Catalysed by gamma-glutamyltranspeptidase / glutathione hydrolase: FAES_1447, FAES_4747.
- Cys-Gly => Glycine + L-Cysteine. Cys-Gly + H2O <=> L-Cysteine + Glycine (R00899, EC 3.4.11.1, 3.4.11.2). Catalysed by leucyl aminopeptidase: FAES_2144; aminopeptidase N: FAES_1973.
- Glutathione + L-Amino acid => (5-L-Glutamyl)-L-amino acid + Cys-Gly. Glutathione + L-Amino acid <=> Cys-Gly + (5-L-Glutamyl)-L-amino acid (R01262, EC 2.3.2.2). Catalysed by gamma-glutamyltranspeptidase / glutathione hydrolase: FAES_1447, FAES_4747.
- R-S-Glutathione => R-S-Cysteinylglycine + L-Glutamate. R-S-Glutathione + H2O <=> R-S-Cysteinylglycine + L-Glutamate (R03916, EC 2.3.2.2). Catalysed by gamma-glutamyltranspeptidase / glutathione hydrolase: FAES_1447, FAES_4747.
- R-S-Cysteinylglycine => S-Substituted L-cysteine + Glycine. R-S-Cysteinylglycine + H2O <=> S-Substituted L-cysteine + Glycine (R04951, EC 3.4.11.1, 3.4.11.2). Catalysed by leucyl aminopeptidase: FAES_2144; aminopeptidase N: FAES_1973.
- NADP+ => NADPH. Isocitrate + NADP+ <=> 2-Oxoglutarate + CO2 + NADPH + H+ (R00267, EC 1.1.1.42). Catalysed by isocitrate dehydrogenase: FAES_1546, FAES_1787.
- NADP+ => NADPH. 6-Phospho-D-gluconate + NADP+ <=> D-Ribulose 5-phosphate + CO2 + NADPH + H+ (R01528, EC 1.1.1.44). Catalysed by 6-phosphogluconate dehydrogenase: FAES_2964.
- NADP+ => NADPH. beta-D-Glucose 6-phosphate + NADP+ <=> D-Glucono-1,5-lactone 6-phosphate + NADPH + H+ (R02736, EC 1.1.1.363, 1.1.1.49). Catalysed by glucose-6-phosphate 1-dehydrogenase: FAES_2925.
- Putrescine => Spermidine. S-Adenosylmethioninamine + Putrescine <=> 5'-Methylthioadenosine + Spermidine (R01920, EC 2.5.1.16). Catalysed by spermidine synthase: speE (FAES_5109).
- Cadaverine => Aminopropylcadaverine. S-Adenosylmethioninamine + Cadaverine <=> 5'-Methylthioadenosine + Aminopropylcadaverine (R08359, EC 2.5.1.16). Catalysed by spermidine synthase: speE.
